Limonene and pinene degradation in Nocardia wallacei
Subsystem of 480035.4 (emmamglass/ProbioticsAndWomensHealth), a genome-scale metabolic model of Nocardia wallacei. It holds 10 reactions and 48 genes.
The model file names no subsystems; reactions are grouped by the subsystem or pathway that their identifiers have in BiGG, VMH, KEGG or MetaCyc, so a group may be only a fragment of its pathway.
Identifiers like src:M271_44285 are KEGG genes, often of other species, which seem to stand in for this genome's matching genes.

1. limonene,NADPH:oxygen oxidoreductase (rxn16230_c), EC 1.14.13.107
   (+)-Limonene + NADPH + O2 + H+ -> Limonene oxide + H2O + NADP  (cytosol)
   Genes: src:M271_44285 or sphb:EP837_02941 or pmad:BAY61_15565 or sphj:BSL82_10485 or rha:RHA1_ro09085

2. (S)-limonene,NADH:oxygen oxidoreductase (rxn16222_c), EC 1.14.13.107
   Limonene + NADH + O2 + H+ -> (4S)-Limonene-1,2-epoxide + H2O + NAD  (cytosol)
   Genes: src:M271_44285 or sphb:EP837_02941 or pmad:BAY61_15565 or sphj:BSL82_10485 or rha:RHA1_ro09085

3. Limonene 1,2-Monooxygenase (rxn04264_c), EC 1.14.13.107
   NADH + O2 + H+ + (+)-Limonene -> H2O + NAD + Limonene oxide  (cytosol)
   Genes: src:M271_44285 or sphb:EP837_02941 or pmad:BAY61_15565 or sphj:BSL82_10485 or rha:RHA1_ro09085

4. (S)-limonene,NADPH:oxygen oxidoreductase (rxn16226_c), EC 1.14.13.107
   NADPH + O2 + H+ + Limonene -> H2O + NADP + (4S)-Limonene-1,2-epoxide  (cytosol)
   Genes: src:M271_44285 or sphb:EP837_02941 or pmad:BAY61_15565 or sphj:BSL82_10485 or rha:RHA1_ro09085

5. cis-2-Methyl-5-isopropylhexa-2,5-dienoyl-CoA hydro-lyase (rxn04274_c), EC 4.2.1.17
   cis-2-Methyl-5-isopropylhexa-2,5-dienoyl-CoA + H2O <-> 3-Hydroxy-2,6-dimethyl-5-methylene-heptanoyl-CoA  (cytosol)
   Genes: ntp:CRH09_24410 or nno:NONO_c05250 or ntp:CRH09_35660 or nod:FOH10_29315 or sphr:BSY17_3460 or nsl:BOX37_18470 or ntp:CRH09_06825 or ntp:CRH09_37680 or mmi:MMAR_4758 or ntp:CRH09_03380 or nno:NONO_c03500 or rcr:NCTC10994_00943 or nno:NONO_c62120 or nno:NONO_c07390 or nno:NONO_c08320 or ntp:CRH09_02190 or mcht:MCHIJ_42380 or ntp:CRH09_28830 or nsl:BOX37_18305 or msal:DSM43276_00699 or noz:DMB37_23085 or nsr:NS506_07230 or sdf:ACG33_12435

6. trans-2-Methyl-5-isopropylhexa-2,5-dienoyl-CoA hydro-lyase (rxn04275_c), EC 4.2.1.17
   trans-2-Methyl-5-isopropylhexa-2,5-dienoyl-CoA + H2O <-> 3-Hydroxy-2,6-dimethyl-5-methylene-heptanoyl-CoA  (cytosol)
   Genes: ntp:CRH09_24410 or nno:NONO_c05250 or ntp:CRH09_35660 or nod:FOH10_29315 or sphr:BSY17_3460 or nsl:BOX37_18470 or ntp:CRH09_06825 or ntp:CRH09_37680 or mmi:MMAR_4758 or ntp:CRH09_03380 or nno:NONO_c03500 or rcr:NCTC10994_00943 or nno:NONO_c62120 or nno:NONO_c07390 or nno:NONO_c08320 or ntp:CRH09_02190 or mcht:MCHIJ_42380 or ntp:CRH09_28830 or nsl:BOX37_18305 or msal:DSM43276_00699 or noz:DMB37_23085 or nsr:NS506_07230 or sdf:ACG33_12435

7. 4-isopropenyl-7-methyloxepan-2-one lactonohydrolase (rxn14136_c), EC 3.1.1.83
   (4S,7R)-4-Isopropenyl-7-methyl-2-oxo-oxepanone + H2O -> (3S)-6-Hydroxy-3-isopropenyl-heptanoate + H+  (cytosol)
   Genes: brc:BCCGELA001_30945 or nod:FOH10_24290 or nno:NONO_c63960 or lmoi:VV02_08280 or lmoi:VV02_16325 or aoi:AORI_3202 or amyc:CU254_15790 or hyg:AUC43_12170 or acr:Acry_0629 or mmar:MODMU_4064 or pseq:AD006_00085

8. limonene-1,2-epoxide hydrolase (rxn16224_c), EC 3.3.2.8
   (1R,2R,4S)-1-methyl-4-(prop-1-en-2-yl)cyclohexane-1,2-diol -> H2O + (4S)-Limonene-1,2-epoxide  (cytosol)
   Genes: mrm:A7982_09631 or nah:F5544_34150 or nno:NONO_c65410

9. limonene-1,2-epoxide hydrolase (rxn04034_c), EC 3.3.2.8
   Limonene-1,2-diol -> Limonene oxide + H2O  (cytosol)
   Genes: mrm:A7982_09631 or nah:F5544_34150 or nno:NONO_c65410

10. Aldehyde:NAD+ oxidoreductase (rxn04234_c), EC 1.2.1.3
   Perillaldehyde + H2O + NAD <-> Perillic acid + NADH + 2 H+  (cytosol)
   Genes: nno:NONO_c42850 or ntp:CRH09_06500 or nsl:BOX37_18225 or nno:NONO_c20240 or reu:Reut_A1842 or mgo:AFA91_08340

Genes: src:M271_44285, sphb:EP837_02941, pmad:BAY61_15565, sphj:BSL82_10485, rha:RHA1_ro09085, ntp:CRH09_24410, nno:NONO_c05250, ntp:CRH09_35660, nod:FOH10_29315, sphr:BSY17_3460, nsl:BOX37_18470, ntp:CRH09_06825, ntp:CRH09_37680, mmi:MMAR_4758, ntp:CRH09_03380, nno:NONO_c03500, rcr:NCTC10994_00943, nno:NONO_c62120, nno:NONO_c07390, nno:NONO_c08320, ntp:CRH09_02190, mcht:MCHIJ_42380, ntp:CRH09_28830, nsl:BOX37_18305, msal:DSM43276_00699, noz:DMB37_23085, nsr:NS506_07230, sdf:ACG33_12435, brc:BCCGELA001_30945, nod:FOH10_24290, nno:NONO_c63960, lmoi:VV02_08280, lmoi:VV02_16325, aoi:AORI_3202, amyc:CU254_15790, hyg:AUC43_12170, acr:Acry_0629, mmar:MODMU_4064, pseq:AD006_00085, mrm:A7982_09631, nah:F5544_34150, nno:NONO_c65410, nno:NONO_c42850, ntp:CRH09_06500, nsl:BOX37_18225, nno:NONO_c20240, reu:Reut_A1842, mgo:AFA91_08340